A KEGG organism pathway
Organism: Sphingobacterium mizutaii (Prokaryotes > Bacteria > Bacteroidota > Sphingobacterium)
Derived from the reference map by orthology, which does not show that the pathway is active here.
Only part of this genome's gene assignments is listed here.

[Genes]
* rplA (4412673_00751): large subunit ribosomal protein L1 [K02863]
* rplJ (4412673_00752): large subunit ribosomal protein L10 [K02864]
* rplK (4412673_00750): large subunit ribosomal protein L11 [K02867]
* rplN (4412673_03376): large subunit ribosomal protein L14 [K02874]
* rplO (4412673_03367): large subunit ribosomal protein L15 [K02876]
* rplP (4412673_03379): large subunit ribosomal protein L16 [K02878]
* rplQ (4412673_03358): large subunit ribosomal protein L17 [K02879]
* rplR (4412673_03370): large subunit ribosomal protein L18 [K02881]
* rplT (4412673_01024): large subunit ribosomal protein L20 [K02887]
* rplU (4412673_02919): large subunit ribosomal protein L21 [K02888]
* rplV (4412673_03381): large subunit ribosomal protein L22 [K02890]
* rplW (4412673_03384): large subunit ribosomal protein L23 [K02892]
* rplX (4412673_03375): large subunit ribosomal protein L24 [K02895]
* rplY (4412673_03217): large subunit ribosomal protein L25 [K02897]
* rpmA (4412673_02918): large subunit ribosomal protein L27 [K02899]
* rpmB (4412673_00036): large subunit ribosomal protein L28 [K02902]
* rplC (4412673_03386): large subunit ribosomal protein L3 [K02906]
* rpmD (4412673_03368): large subunit ribosomal protein L30 [K02907]
* rpmE2 (4412673_02259): large subunit ribosomal protein L31 [K02909]
* rpmF (4412673_00716): large subunit ribosomal protein L32 [K02911]
* rpmGA (4412673_00037): large subunit ribosomal protein L33 [K02913]
* rpmH (4412673_03084): large subunit ribosomal protein L34 [K02914]
* rpmI (4412673_01023): large subunit ribosomal protein L35 [K02916]
* rpmJ (4412673_03363): large subunit ribosomal protein L36 [K02919]
* rplD (4412673_03385): large subunit ribosomal protein L4 [K02926]
* rplE (4412673_03374): large subunit ribosomal protein L5 [K02931]
* rplL (4412673_00753): large subunit ribosomal protein L7/L12 [K02935]
* rplI (4412673_01973): large subunit ribosomal protein L9 [K02939]
* rpsA (4412673_03064): small subunit ribosomal protein S1 [K02945]
* rpsK (4412673_03361): small subunit ribosomal protein S11 [K02948]
* rpsL (4412673_01224): small subunit ribosomal protein S12 [K02950]
* rpsM (4412673_03362): small subunit ribosomal protein S13 [K02952]
* rpsN2 (4412673_03373): small subunit ribosomal protein S14 [K02954]
* rpsO (4412673_00489): small subunit ribosomal protein S15 [K02956]
* rpsP (4412673_03492): small subunit ribosomal protein S16 [K02959]
* rpsQ (4412673_03377): small subunit ribosomal protein S17 [K02961]
* rpsR (4412673_01974): small subunit ribosomal protein S18 [K02963]
* rpsS (4412673_03382): small subunit ribosomal protein S19 [K02965]
* rpsB (4412673_00879): small subunit ribosomal protein S2 [K02967]
* rpsU (4412673_02274): small subunit ribosomal protein S21 [K02970]
* rpsC (4412673_03380): small subunit ribosomal protein S3 [K02982]
* rpsD (4412673_03360): small subunit ribosomal protein S4 [K02986]
* rpsE (4412673_03369): small subunit ribosomal protein S5 [K02988]
* rpsF (4412673_01975): small subunit ribosomal protein S6 [K02990]
* rpsG (4412673_01223): small subunit ribosomal protein S7 [K02992]
* rpsH (4412673_03372): small subunit ribosomal protein S8 [K02994]
* rpsI (4412673_00880): small subunit ribosomal protein S9 [K02996]

The pathway described above: Ribosome - Sphingobacterium mizutaii
KEGG pathway smiz03010
Class: Genetic Information Processing > Translation
